Alpha-ribazole biosynthesis in Paracidovorax cattleyae

Class: Nucleoside biosynthesis. Proteins placed by automatic annotation (unreviewed entries).

Sub-pathway: alpha-ribazole from 5,6-dimethylbenzimidazole
Step 1 of 2: nicotinate-nucleotide--dimethylbenzimidazole phosphoribosyltransferase (EC 2.4.2.21). Genes: cobT (SAMN04489708_11152, A0A1H0S1Z1)
  5,6-dimethylbenzimidazole + nicotinate beta-D-ribonucleotide = alpha-ribazole 5'-phosphate + nicotinate + H(+) [RHEA:11196]
